L-isoleucine biosynthesis in Hymenobacter aquaticus

Class: Amino-acid biosynthesis. Proteins placed by automatic annotation (unreviewed entries).

Sub-pathway: 2-oxobutanoate from L-threonine
Step 1 of 1: threonine ammonia-lyase (EC 4.3.1.19). Genes: ilvA (E5K00_17910, A0A4Z0PY04)
  L-threonine = 2-oxobutanoate + NH4(+) [RHEA:22108]

Sub-pathway: L-isoleucine from 2-oxobutanoate
Step 1 of 4: acetolactate synthase (EC 2.2.1.6). Genes: ilvN (E5K00_17900, A0A4Z0PXU4), ilvB (E5K00_17895, A0A4Z0PYZ3)
  2 pyruvate + H(+) = (2S)-2-acetolactate + CO2 [RHEA:25249]
Step 3 of 4: dihydroxy-acid dehydratase (EC 4.2.1.9). Genes: ilvD (E5K00_17890, A0A4Z0Q063)
  (2R)-2,3-dihydroxy-3-methylbutanoate = 3-methyl-2-oxobutanoate + H2O [RHEA:24809]
  (2R,3R)-2,3-dihydroxy-3-methylpentanoate = (S)-3-methyl-2-oxopentanoate + H2O [RHEA:27694]
Step 4 of 4: branched-chain-amino-acid transaminase (EC 2.6.1.42). Genes: E5K00_18760 (A0A4Z0PX54)
  L-valine + 2-oxoglutarate = 3-methyl-2-oxobutanoate + L-glutamate [RHEA:24813]
  L-leucine + 2-oxoglutarate = 4-methyl-2-oxopentanoate + L-glutamate [RHEA:18321]
  L-isoleucine + 2-oxoglutarate = (S)-3-methyl-2-oxopentanoate + L-glutamate [RHEA:24801]
Step 4 of 4: branched-chain-amino-acid transaminase (EC 2.6.1.42). Genes: ilvE (E5K00_17885, A0A4Z0PYY4)
  L-valine + 2-oxoglutarate = 3-methyl-2-oxobutanoate + L-glutamate [RHEA:24813]
  L-isoleucine + 2-oxoglutarate = (S)-3-methyl-2-oxopentanoate + L-glutamate [RHEA:24801]
  L-leucine + 2-oxoglutarate = 4-methyl-2-oxopentanoate + L-glutamate [RHEA:18321]

Not placed at a step:
Other members. Genes: ilvC (E5K00_17905, A0A4Z0PXC2)
